L-proline biosynthesis in Pitta sordida

Class: Amino-acid biosynthesis. Proteins placed by automatic annotation (unreviewed entries).

Sub-pathway: L-glutamate 5-semialdehyde from L-glutamate
Step 2 of 2: glutamate-5-semialdehyde dehydrogenase (EC 1.2.1.41); glutamate 5-kinase (EC 2.7.2.11). Genes: Aldh18a1 (PITSOR_R12084, A0A851EUM6)
  L-glutamate 5-semialdehyde + phosphate + NADP(+) = L-glutamyl 5-phosphate + NADPH + H(+) [RHEA:19541]
  L-glutamate + ATP = L-glutamyl 5-phosphate + ADP [RHEA:14877]

Sub-pathway: L-glutamate 5-semialdehyde from L-ornithine
Step 1 of 1: ornithine aminotransferase (EC 2.6.1.13). Genes: Oat (PITSOR_R04840, A0A851FAW9)
  a 2-oxocarboxylate + L-ornithine = L-glutamate 5-semialdehyde + an L-alpha-amino acid [RHEA:13877]
  L-ornithine + 2-oxoglutarate = L-glutamate 5-semialdehyde + L-glutamate [RHEA:25160]

Sub-pathway: L-proline from L-glutamate 5-semialdehyde
Step 1 of 1: pyrroline-5-carboxylate reductase (EC 1.5.1.2). Genes: Pycr2 (PITSOR_R06230, A0A851F803)
  L-proline + NAD(+) = (S)-1-pyrroline-5-carboxylate + NADH + 2 H(+) [RHEA:14105]
  L-proline + NADP(+) = (S)-1-pyrroline-5-carboxylate + NADPH + 2 H(+) [RHEA:14109]
